Valine, leucine and isoleucine degradation - Salmonella enterica subsp. enterica serovar Enteritidis EC20090193
KEGG pathway seno00280
Organism: Salmonella enterica subsp. enterica serovar Enteritidis EC20090193 (Prokaryotes > Bacteria > Enterobacteria > Salmonella)
Projected from a reference pathway through KEGG orthologs, so not all of it need apply to this organism.
Class: Metabolism > Amino acid metabolism

Reactions
  L-Leucine <=> 4-Methyl-2-oxopentanoate. L-Leucine + 2-Oxoglutarate <=> 4-Methyl-2-oxopentanoate + L-Glutamate (R01090, EC 2.6.1.42). Catalysed by branched-chain amino acid aminotransferase: AU37_19140.
  Enzyme N6-(dihydrolipoyl)lysine => Enzyme N6-(lipoyl)lysine. Enzyme N6-(dihydrolipoyl)lysine + NAD+ <=> Enzyme N6-(lipoyl)lysine + NADH + H+ (R07618, EC 1.8.1.4). Catalysed by dihydrolipoyl dehydrogenase: AU37_00780.
  3-Methylbutanoyl-CoA => 3-Methylcrotonyl-CoA. 3-Methylbutanoyl-CoA + FAD <=> 3-Methylcrotonyl-CoA + FADH2 (R04095, EC 1.3.8.7). Catalysed by acyl-CoA dehydrogenase: AU37_04155.
  (S)-2-Methylbutanoyl-CoA => 2-Methylbut-2-enoyl-CoA. (S)-2-Methylbutanoyl-CoA + Acceptor <=> 2-Methylbut-2-enoyl-CoA + Reduced acceptor (R03172, EC 1.3.8.7). Catalysed by acyl-CoA dehydrogenase: AU37_04155.
  2-Methylbut-2-enoyl-CoA => (2S,3S)-3-Hydroxy-2-methylbutanoyl-CoA. (2S,3S)-3-Hydroxy-2-methylbutanoyl-CoA <=> 2-Methylbut-2-enoyl-CoA + H2O (R04204, EC 4.2.1.17). Catalysed by 3-hydroxyacyl-CoA dehydrogenase / enoyl-CoA hydratase / 3-hydroxybutyryl-CoA epimerase: fadJ (AU37_12005); 3-hydroxyacyl-CoA dehydrogenase / enoyl-CoA hydratase / 3-hydroxybutyryl-CoA epimerase / enoyl-CoA isomerase: fadB (AU37_19520).
  (2S,3S)-3-Hydroxy-2-methylbutanoyl-CoA <=> 2-Methylacetoacetyl-CoA. (2S,3S)-3-Hydroxy-2-methylbutanoyl-CoA + NAD+ <=> 2-Methylacetoacetyl-CoA + NADH + H+ (R04203, EC 1.1.1.35). Catalysed by 3-hydroxyacyl-CoA dehydrogenase / enoyl-CoA hydratase / 3-hydroxybutyryl-CoA epimerase: fadJ; 3-hydroxyacyl-CoA dehydrogenase / enoyl-CoA hydratase / 3-hydroxybutyryl-CoA epimerase / enoyl-CoA isomerase: fadB.
  2-Methylacetoacetyl-CoA => Propanoyl-CoA + Acetyl-CoA. Propanoyl-CoA + Acetyl-CoA <=> CoA + 2-Methylacetoacetyl-CoA (R00927, EC 2.3.1.16). Catalysed by acetyl-CoA acyltransferase: fadI (AU37_12010), fadA (AU37_19515).
  Acetyl-CoA <=> Acetoacetyl-CoA. 2 Acetyl-CoA <=> CoA + Acetoacetyl-CoA (R00238, EC 2.3.1.16, 2.3.1.9). Catalysed by acetyl-CoA C-acetyltransferase: AU37_14550; acetyl-CoA acyltransferase: fadI, fadA.
  2-Methylpropanoyl-CoA => 2-Methylprop-2-enoyl-CoA. 2-Methylpropanoyl-CoA + Acceptor <=> 2-Methylprop-2-enoyl-CoA + Reduced acceptor (R02661, EC 1.3.8.7). Catalysed by acyl-CoA dehydrogenase: AU37_04155.
  2-Methylprop-2-enoyl-CoA => (S)-3-Hydroxyisobutyryl-CoA. 2-Methylprop-2-enoyl-CoA + H2O <=> (S)-3-Hydroxyisobutyryl-CoA (R04224, EC 4.2.1.17). Catalysed by 3-hydroxyacyl-CoA dehydrogenase / enoyl-CoA hydratase / 3-hydroxybutyryl-CoA epimerase: fadJ; 3-hydroxyacyl-CoA dehydrogenase / enoyl-CoA hydratase / 3-hydroxybutyryl-CoA epimerase / enoyl-CoA isomerase: fadB.
  3-Methylcrotonyl-CoA <=> 3-Hydroxyisovaleryl-CoA. 3-Hydroxyisovaleryl-CoA <=> 3-Methylcrotonyl-CoA + H2O (R04137, EC 4.2.1.17). Catalysed by 3-hydroxyacyl-CoA dehydrogenase / enoyl-CoA hydratase / 3-hydroxybutyryl-CoA epimerase: fadJ; 3-hydroxyacyl-CoA dehydrogenase / enoyl-CoA hydratase / 3-hydroxybutyryl-CoA epimerase / enoyl-CoA isomerase: fadB.
  L-Valine <=> 3-Methyl-2-oxobutanoic acid. L-Valine + 2-Oxoglutarate <=> 3-Methyl-2-oxobutanoic acid + L-Glutamate (R01214, EC 2.6.1.42). Catalysed by branched-chain amino acid aminotransferase: AU37_19140.
  L-Isoleucine <=> (S)-3-Methyl-2-oxopentanoic acid. L-Isoleucine + 2-Oxoglutarate <=> (S)-3-Methyl-2-oxopentanoic acid + L-Glutamate (R02199, EC 2.6.1.42). Catalysed by branched-chain amino acid aminotransferase: AU37_19140.
  L-3-Aminoisobutanoate <=> (S)-Methylmalonate semialdehyde. L-3-Aminoisobutanoate + 2-Oxoglutarate <=> (S)-Methylmalonate semialdehyde + L-Glutamate (R04188, EC 2.6.1.22). Catalysed by 4-aminobutyrate aminotransferase / (S)-3-amino-2-methylpropionate transaminase / 5-aminovalerate transaminase: AU37_13385.

Compounds on the reference map, across all species
Acetyl-CoA; Thiamin diphosphate; Succinyl-CoA; Propanoyl-CoA; L-Leucine; 3-Methyl-2-oxobutanoic acid; Acetoacetate; L-Valine; 4-Methyl-2-oxopentanoate; Acetoacetyl-CoA; 2-Methyl-3-oxopropanoate; (S)-3-Hydroxy-3-methylglutaryl-CoA; L-Isoleucine; 2-Methylpropanoyl-CoA; (S)-3-Methyl-2-oxopentanoic acid; (S)-Methylmalonyl-CoA; (R)-3-Amino-2-methylpropanoate; (R)-Methylmalonyl-CoA; Methylmalonate; 3-Methylbutanoyl-CoA; 3-Methylcrotonyl-CoA; 3-Methylglutaconyl-CoA; L-3-Aminoisobutanoate; 2-Methylacetoacetyl-CoA; 2-Methylbut-2-enoyl-CoA; 2-Methylprop-2-enoyl-CoA; (2S,3S)-3-Hydroxy-2-methylbutanoyl-CoA; Branched chain fatty acid; 3-Hydroxyisovaleryl-CoA; (S)-3-Hydroxyisobutyryl-CoA; (S)-3-Hydroxyisobutyrate; (S)-Methylmalonate semialdehyde; Enzyme N6-(lipoyl)lysine; Enzyme N6-(dihydrolipoyl)lysine; 3-Methyl-1-hydroxybutyl-ThPP; [Dihydrolipoyllysine-residue (2-methylpropanoyl)transferase] S-(3-methylbutanoyl)dihydrolipoyllysine; 2-Methyl-1-hydroxypropyl-ThPP; [Dihydrolipoyllysine-residue (2-methylpropanoyl)transferase] S-(2-methylpropanoyl)dihydrolipoyllysine; 2-Methyl-1-hydroxybutyl-ThPP; [Dihydrolipoyllysine-residue (2-methylpropanoyl)transferase] S-(2-methylbutanoyl)dihydrolipoyllysine; (S)-2-Methylbutanoyl-CoA; 3-Hydroxyisovalerate

Related pathways
  Citrate cycle (TCA cycle); Pyrimidine metabolism; Valine, leucine and isoleucine biosynthesis; Propanoate metabolism; Terpenoid backbone biosynthesis
